Organism: Oleiphilus messinensis. Proteins placed by automatic annotation (unreviewed entries).

Sub-pathway: 3-deoxy-D-manno-octulosonate from D-ribulose 5-phosphate
Step 2 of 3: 3-deoxy-8-phosphooctulonate synthase (EC 2.5.1.55). Genes: kdsA (OLMES_3646, A0A1Y0IE64)
  D-arabinose 5-phosphate + phosphoenolpyruvate + H2O = 3-deoxy-alpha-D-manno-2-octulosonate-8-phosphate + phosphate [RHEA:14053]

Pathway: 3-deoxy-D-manno-octulosonate biosynthesis (carbohydrate biosynthesis) in Oleiphilus messinensis.
